N-acetylneuraminate degradation in Corynebacterium epidermidicanis

Class: Amino-sugar metabolism. Proteins placed by automatic annotation (unreviewed entries).

Sub-pathway: D-fructose 6-phosphate from N-acetylneuraminate
Step 3 of 5: N-acylglucosamine-6-phosphate 2-epimerase (EC 5.1.3.9). Genes: nanE (CEPID_10010, A0A0G3GRM2)
  an N-acyl-D-glucosamine 6-phosphate = an N-acyl-D-mannosamine 6-phosphate [RHEA:23932]
